# Phenylalanine, tyrosine and tryptophan biosynthesis - Pseudomonas sessilinigenes
KEGG pathway psep00400
Organism: Pseudomonas sessilinigenes (Prokaryotes > Bacteria > other Gammaproteobacteria > Pseudomonas)
The steps and any description are KEGG's general ones. This genome's genes are matched to them by orthology.
Class: Metabolism > Amino acid metabolism

## Shikimate pathway, phosphoenolpyruvate + erythrose-4P => chorismate (module M00022, complete in this genome)
(1) Phosphoenolpyruvate + D-Erythrose 4-phosphate => 2-Dehydro-3-deoxy-D-arabino-heptonate 7-phosphate. Phosphoenolpyruvate + D-Erythrose 4-phosphate + H2O <=> 2-Dehydro-3-deoxy-D-arabino-heptonate 7-phosphate + Orthophosphate (R01826, EC 2.5.1.54). Catalysed by 3-deoxy-7-phosphoheptulonate synthase: C4K39_3099, C4K39_5544, C4K39_6174, C4K39_6192.
(2) 2-Dehydro-3-deoxy-D-arabino-heptonate 7-phosphate => 3-Dehydroquinate. 2-Dehydro-3-deoxy-D-arabino-heptonate 7-phosphate <=> 3-Dehydroquinate + Orthophosphate (R03083, EC 4.2.3.4). Catalysed by 3-dehydroquinate synthase: C4K39_0455, C4K39_4128.
(3) 3-Dehydroquinate <=> 3-Dehydroshikimate. 3-Dehydroquinate <=> 3-Dehydroshikimate + H2O (R03084, EC 4.2.1.10). Catalysed by 3-dehydroquinate dehydratase II: C4K39_0664.
(4) 3-Dehydroshikimate <=> Shikimate. Shikimate + NADP+ <=> 3-Dehydroshikimate + NADPH + H+ (R02413, EC 1.1.1.25). Catalysed by shikimate dehydrogenase: C4K39_0030, C4K39_5946.
(5) Shikimate => Shikimate 3-phosphate. ATP + Shikimate <=> ADP + Shikimate 3-phosphate (R02412, EC 2.7.1.71). Catalysed by shikimate kinase: C4K39_0454.
(6) Shikimate 3-phosphate <=> 5-O-(1-Carboxyvinyl)-3-phosphoshikimate. Phosphoenolpyruvate + Shikimate 3-phosphate <=> Orthophosphate + 5-O-(1-Carboxyvinyl)-3-phosphoshikimate (R03460, EC 2.5.1.19). Catalysed by cyclohexadieny/prephenate dehydrogenase / 3-phosphoshikimate 1-carboxyvinyltransferase: C4K39_6243.
(7) 5-O-(1-Carboxyvinyl)-3-phosphoshikimate => Chorismate. 5-O-(1-Carboxyvinyl)-3-phosphoshikimate <=> Chorismate + Orthophosphate (R01714, EC 4.2.3.5). Catalysed by chorismate synthase: C4K39_6283.

## Tryptophan biosynthesis, chorismate => tryptophan (module M00023, complete in this genome)
(1) Chorismate => Anthranilate. Chorismate + Ammonia <=> Anthranilate + Pyruvate + H2O (R00985, EC 4.1.3.27). Catalysed by anthranilate synthase component I: C4K39_4042, C4K39_5025; anthranilate synthase component II: C4K39_4043, C4K39_5026. Alternatively: Chorismate + L-Glutamine <=> Anthranilate + Pyruvate + L-Glutamate (R00986, EC 4.1.3.27). Catalysed by anthranilate synthase component I: C4K39_4042, C4K39_5025; anthranilate synthase component II: C4K39_4043, C4K39_5026.
(2) Anthranilate <=> N-(5-Phospho-D-ribosyl)anthranilate. N-(5-Phospho-D-ribosyl)anthranilate + Diphosphate <=> Anthranilate + 5-Phospho-alpha-D-ribose 1-diphosphate (R01073, EC 2.4.2.18). Catalysed by anthranilate phosphoribosyltransferase: C4K39_4044.
(3) N-(5-Phospho-D-ribosyl)anthranilate <=> 1-(2-Carboxyphenylamino)-1-deoxy-D-ribulose 5-phosphate (R03509, EC 5.3.1.24). Catalysed by phosphoribosylanthranilate isomerase: C4K39_2117.
(4) 1-(2-Carboxyphenylamino)-1-deoxy-D-ribulose 5-phosphate <=> Indoleglycerol phosphate. 1-(2-Carboxyphenylamino)-1-deoxy-D-ribulose 5-phosphate <=> Indoleglycerol phosphate + CO2 + H2O (R03508, EC 4.1.1.48). Catalysed by indole-3-glycerol phosphate synthase: C4K39_4045.
(5) Indoleglycerol phosphate <=> L-Tryptophan. L-Serine + Indoleglycerol phosphate <=> L-Tryptophan + D-Glyceraldehyde 3-phosphate + H2O (R02722, EC 4.2.1.20). Catalysed by tryptophan synthase alpha chain: C4K39_0042; tryptophan synthase beta chain: C4K39_0043.

## Phenylalanine biosynthesis, chorismate => phenylpyruvate => phenylalanine (module M00024, complete in this genome)
(1) Chorismate <=> Prephenate (R01715, EC 5.4.99.5). Catalysed by chorismate mutase: C4K39_0391; chorismate mutase / prephenate dehydratase: C4K39_6245.
(2) Prephenate => Phenylpyruvate. Prephenate <=> Phenylpyruvate + H2O + CO2 (R01373, EC 4.2.1.51, 4.2.1.91). Catalysed by cyclohexadienyl dehydratase: C4K39_1572; chorismate mutase / prephenate dehydratase: C4K39_6245.
(3) Phenylpyruvate <=> L-Phenylalanine. L-Phenylalanine + 2-Oxoglutarate <=> Phenylpyruvate + L-Glutamate (R00694, EC 2.6.1.1, 2.6.1.57, 2.6.1.9). Catalysed by aspartate aminotransferase: C4K39_1679; histidinol-phosphate aminotransferase: C4K39_0193, C4K39_0947, C4K39_4007, C4K39_6244; aromatic-amino-acid transaminase: C4K39_2092.

## Tyrosine biosynthesis, chorismate => arogenate => tyrosine (module M00040, complete in this genome)
(1) Chorismate <=> Prephenate. Reaction R01715 (C4K39_0391, C4K39_6245), as in step 1 of module M00024.
(2) Prephenate => L-Arogenate. Oxaloacetate + L-Arogenate <=> L-Aspartate + Prephenate (R01731, EC 2.6.1.57). Catalysed by aromatic-amino-acid transaminase: C4K39_2092.
(3) L-Arogenate => L-Tyrosine. L-Arogenate + NAD+ <=> L-Tyrosine + CO2 + NADH + H+ (R00732, EC 1.3.1.43). Catalysed by cyclohexadieny/prephenate dehydrogenase / 3-phosphoshikimate 1-carboxyvinyltransferase: C4K39_6243.

## Tyrosine biosynthesis, chorismate => HPP => tyrosine (module M00025, partly present)
(1) Chorismate <=> Prephenate. Reaction R01715 (C4K39_0391, C4K39_6245), as in step 1 of module M00024.
(2) Prephenate <=> 3-(4-Hydroxyphenyl)pyruvate. Prephenate + NAD+ <=> 3-(4-Hydroxyphenyl)pyruvate + CO2 + NADH + H+ (R01728, EC 1.3.1.12). Catalysed by cyclohexadieny/prephenate dehydrogenase / 3-phosphoshikimate 1-carboxyvinyltransferase: C4K39_6243.
(3) 3-(4-Hydroxyphenyl)pyruvate <=> L-Tyrosine. L-Tyrosine + 2-Oxoglutarate <=> 3-(4-Hydroxyphenyl)pyruvate + L-Glutamate (R00734, EC 2.6.1.1, 2.6.1.57, 2.6.1.9). Catalysed by aspartate aminotransferase: C4K39_1679; histidinol-phosphate aminotransferase: C4K39_0193, C4K39_0947, C4K39_4007, C4K39_6244; aromatic-amino-acid transaminase: C4K39_2092.

## Further reactions
* L-Arogenate => L-Phenylalanine. L-Arogenate <=> L-Phenylalanine + H2O + CO2 (R00691, EC 4.2.1.51, 4.2.1.91). Catalysed by cyclohexadienyl dehydratase: C4K39_1572; chorismate mutase / prephenate dehydratase: C4K39_6245.
* Indoleglycerol phosphate <=> Indole. Indoleglycerol phosphate <=> Indole + D-Glyceraldehyde 3-phosphate (R02340, EC 4.2.1.20). Catalysed by tryptophan synthase alpha chain: C4K39_0042; tryptophan synthase beta chain: C4K39_0043.
* Indole => L-Tryptophan. L-Serine + Indole <=> L-Tryptophan + H2O (R00674, EC 4.2.1.20). Catalysed by tryptophan synthase alpha chain: C4K39_0042; tryptophan synthase beta chain: C4K39_0043.
* L-Phenylalanine => L-Tyrosine. Tetrahydrobiopterin + L-Phenylalanine + Oxygen <=> Dihydrobiopterin + L-Tyrosine + H2O (R01795, EC 1.14.16.1). Catalysed by phenylalanine-4-hydroxylase: C4K39_1681.

## Modules complete in this genome
* Shikimate pathway, phosphoenolpyruvate + erythrose-4P => chorismate (M00022)
* Tryptophan biosynthesis, chorismate => tryptophan (M00023)
* Phenylalanine biosynthesis, chorismate => phenylpyruvate => phenylalanine (M00024)
* Tyrosine biosynthesis, chorismate => arogenate => tyrosine (M00040)
